MapMan bin: Multi-process regulation > SnRK1-kinase regulatory system > SnRK1 protein kinase complex > regulatory subunit betagamma
Species: Olea europaea
Database: MapMan bin assignment (PLAZA 5.0)
Identifier: 27.3.1.4
Parent bin: Multi-process regulation > SnRK1-kinase regulatory system > SnRK1 protein kinase complex

Genes assigned to this bin (5):
Oeu026306.3, Oeu021110.1, Oeu029258.2, Oeu017205.1, Oeu012103.1
